Organism: Aequorivita soesokkakensis. Proteins placed by automatic annotation (unreviewed entries).

Other members. Genes: A7A78_04215 (A0A1A9LD85)

Pathway: UDP-alpha-D-xylose biosynthesis (nucleotide-sugar biosynthesis) in Aequorivita soesokkakensis.
